EMBL GEMs Chryseobacterium piscicola DSM 21068: Alternate Carbon Metabolism
Organism: Chryseobacterium piscicola DSM 21068
71 reactions and 49 genes.
The model file names no subsystems; reactions are grouped by the subsystem or pathway that their identifiers have in BiGG, VMH, KEGG or MetaCyc, so a group may be only a fragment of its pathway.

- 5-Dehydro-D-gluconate + H+ + Nicotinamide adenine dinucleotide phosphate - reduced <=> D-Gluconate + Nicotinamide adenine dinucleotide phosphate in the cytosol. 5-dehydro-D-gluconate reductase (EC 1.1.1.69), encoded by WP_076451722.1.
- D-Ribulose 5-phosphate <=> D-Arabinose 5-phosphate in the cytosol. Arabinose-5-phosphate isomerase (EC 5.3.1.13), encoded by WP_076451928.1.
- 1,4-alpha-D-glucan => Maltohexaose in the cytosol. Alpha-amylase, encoded by WP_076451454.1.
- Maltohexaose + Phosphate <=> D-Glucose 1-phosphate + Maltopentaose in the cytosol. Maltodextrin phosphorylase (maltohexaose) (EC 2.4.1.1), no gene assigned.
- Maltopentaose + Phosphate <=> D-Glucose 1-phosphate + Maltotetraose in the cytosol. Maltodextrin phosphorylase (maltopentaose) (EC 2.4.1.1), no gene assigned.
- D-Glucose 1-phosphate <=> D-Glucose 6-phosphate in the cytosol. Phosphoglucomutase (EC 5.4.2.5), encoded by WP_076451358.1 or WP_076452346.1.
- Alpha-D-Galactose 1-phosphate + UDPglucose <=> D-Glucose 1-phosphate + UDPgalactose in the cytosol. UDPglucose--hexose-1-phosphate uridylyltransferase (EC 2.7.7.12), no gene assigned.
- UDPglucose <=> UDPgalactose in the cytosol. UDPglucose 4-epimerase (EC 5.1.3.2), encoded by WP_076450543.1 or WP_076450727.1 or WP_076452003.1 or WP_076452241.1.
- Maltotetraose => Maltosyltrehalose in the cytosol. Maltooligosyltrehalose synthase (maltotetraose), no gene assigned.
- H2O + Maltosyltrehalose => Maltose + Trehalose in the cytosol. Maltooligosyltrehalose trehalohydrolase (maltosyltrehalose), no gene assigned.
- H2O + Trehalose => 2 D-Glucose in the cytosol. Alpha,alpha-trehalase (EC 3.2.1.28), encoded by WP_076451692.1.
- D-Glyceraldehyde + H+ + Nicotinamide adenine dinucleotide - reduced <=> Glycerol + Nicotinamide adenine dinucleotide in the cytosol. Alcohol dehydrogenase (glycerol) (EC 1.1.1.72), no gene assigned.
- H2O + Nicotinamide adenine dinucleotide phosphate + Propanal => 2 H+ + Nicotinamide adenine dinucleotide phosphate - reduced + Propionate (n-C3:0) in the cytosol. Aldehyde dehydrogenase (propanal, NADP), encoded by WP_076451946.1.
- ATP + Coenzyme A + Propionate (n-C3:0) => ADP + Phosphate + Propanoyl-CoA in the cytosol. Acetate-CoA ligase (ADP-forming) (EC 6.2.1.13), encoded by WP_076450761.1.
- 2-Oxobutanoate + Coenzyme A + Ferredoxin (oxidized form 4:2) <=> CO2 + H+ + Propanoyl-CoA + Ferredoxin (reduced form 4:2) in the cytosol. Pyruvate synthase, no gene assigned.
- (S)-3-Methyl-2-oxopentanoate + Coenzyme A + Ferredoxin (oxidized form 4:2) <=> CO2 + H+ + 2-Methylbutanoyl-CoA + Ferredoxin (reduced form 4:2) in the cytosol. 3-methyl-2-oxopentanoate dehydrogenase (ferredoxin), no gene assigned.
- D-Altronate => 2-Dehydro-3-deoxy-D-gluconate + H2O in the cytosol. Altronate hydrolase (EC 4.2.1.7), encoded by WP_076451727.1.
- 2-Dehydro-3-deoxy-D-gluconate + ATP => 2-Dehydro-3-deoxy-D-gluconate 6-phosphate + ADP + H+ in the cytosol. 2-dehydro-3-deoxygluconokinase (EC 2.7.1.45), encoded by WP_076451724.1.
- D Arabinose <=> D-Ribulose in the cytosol. L-fucose isomerase (EC 5.3.1.3), encoded by WP_076450068.1.
- ATP + Deoxyribose => 2-Deoxy-D-ribose 5-phosphate + ADP + H+ in the cytosol. Deoxyribokinase (EC 2.7.1.15), encoded by WP_076452425.1.
- 2-Deoxy-D-ribose 5-phosphate => Acetaldehyde + Glyceraldehyde 3-phosphate in the cytosol. Deoxyribose-phosphate aldolase (EC 4.1.2.4), encoded by WP_076451498.1.
- Acetaldehyde + H2O + Nicotinamide adenine dinucleotide => Acetate + 2 H+ + Nicotinamide adenine dinucleotide - reduced in the cytosol. Aldehyde dehydrogenase (acetaldehyde, NAD) (EC 1.2.1.5), encoded by WP_076451300.1 or WP_076451946.1 or WP_076451978.1 or WP_076452590.1.
- Acetaldehyde + H2O + Nicotinamide adenine dinucleotide phosphate => Acetate + 2 H+ + Nicotinamide adenine dinucleotide phosphate - reduced in the cytosol. Aldehyde dehydrogenase (acetaldehyde, NADP) (EC 1.2.1.5), encoded by WP_076451946.1.
- D-Tagatose 1,6-biphosphate <=> Dihydroxyacetone phosphate + Glyceraldehyde 3-phosphate in the cytosol. Tagatose-bisphosphate aldolase (EC 4.1.2.40), no gene assigned.
- Glycerol 3-phosphate + Nicotinamide adenine dinucleotide phosphate <=> Dihydroxyacetone phosphate + H+ + Nicotinamide adenine dinucleotide phosphate - reduced in the cytosol. Glycerol-3-phosphate dehydrogenase (NADP) (EC 1.1.1.94), encoded by WP_076451891.1.
- L-Rhamnulose 1-phosphate <=> Dihydroxyacetone phosphate + L-Lactaldehyde in the cytosol. Rhamnulose-1-phosphate aldolase (EC 4.1.2.19), no gene assigned.
- H2O + L-Lactaldehyde + Nicotinamide adenine dinucleotide => 2 H+ + L-Lactate + Nicotinamide adenine dinucleotide - reduced in the cytosol. Lactaldehyde dehydrogenase (EC 1.2.1.22), encoded by WP_076451946.1.
- H+ + L-Lactaldehyde + Nicotinamide adenine dinucleotide - reduced <=> (S)-Propane-1,2-diol + Nicotinamide adenine dinucleotide in the cytosol. Lacaldehyde reductase (S-propane-1,2-diol forming) (EC 1.1.1.77), encoded by WP_076452590.1.
- D-tartrate => H2O + Oxaloacetate in the cytosol. D(-)-tartrate dehydratase (EC 4.2.1.81), encoded by WP_076449107.1.
- Glycerol 3-phosphate + H2O => Glycerol + Phosphate in the cytosol. Glycerol-3-phosphatase (EC 3.1.3.21), encoded by WP_076451394.1.
- Alpha-D-Galactose 1-phosphate + H2O => D-Galactose + Phosphate in the periplasm. D-galactose 1-phosphatase (EC 3.1.3.94), encoded by WP_076452582.1.
- D-Galactarate => 5-Dehydro-4-deoxy-D-glucarate + H2O in the cytosol. Galactarate dehydratase (EC 4.2.1.42), encoded by WP_076451727.1.
- 5-Dehydro-4-deoxy-D-glucarate => 2-Hydroxy-3-oxopropanoate + Pyruvate in the cytosol. 5-dehydro-4-deoxyglucarate aldolase (EC 4.1.2.20), no gene assigned.
- Hydroxypyruvate <=> 2-Hydroxy-3-oxopropanoate in the cytosol. Hydroxypyruvate isomerase (EC 5.3.1.22), encoded by WP_076450241.1.
- 2-Hydroxy-3-oxopropanoate + H+ + Nicotinamide adenine dinucleotide - reduced <=> (R)-Glycerate + Nicotinamide adenine dinucleotide in the cytosol. Tartronate semialdehyde reductase (EC 1.1.1.60), no gene assigned.
- Galactitol 1-phosphate + Nicotinamide adenine dinucleotide <=> H+ + Nicotinamide adenine dinucleotide - reduced + D-Tagatose 6-phosphate in the cytosol. Galactitol-1-phosphate dehydrogenase (EC 1.1.1.251, 1.1.1.), no gene assigned.
- ATP + D-Tagatose 6-phosphate => ADP + H+ + D-Tagatose 1,6-biphosphate in the cytosol. Phosphofructokinase (EC 2.7.1.56), encoded by WP_076451486.1.
- D-Glucuronate <=> D-Fructuronate in the cytosol. Glucuronate isomerase (D-glucuronate) (EC 5.3.1.12), encoded by WP_076451723.1.
- D-Galacturonate <=> D-Tagaturonate in the cytosol. Glucuronate isomerase (D-galacturonate) (EC 5.3.1.12), encoded by WP_076451723.1.
- D-Altronate + Nicotinamide adenine dinucleotide <=> H+ + Nicotinamide adenine dinucleotide - reduced + D-Tagaturonate in the cytosol. Tagaturonate reductase (EC 1.1.1.58), encoded by WP_076451888.1.
- H+ + Hydroxypyruvate + Nicotinamide adenine dinucleotide - reduced => (R)-Glycerate + Nicotinamide adenine dinucleotide in the cytosol. Hydroxypyruvate reductase (NADH) (EC 1.1.1.81), encoded by WP_076451025.1 or WP_076451990.1.
- H+ + Hydroxypyruvate + Nicotinamide adenine dinucleotide phosphate - reduced => (R)-Glycerate + Nicotinamide adenine dinucleotide phosphate in the cytosol. Hydroxypyruvate reductase (NADPH) (EC 1.1.1.81), encoded by WP_076451990.1.
- H2O + Lactose => D-Galactose + D-Glucose in the cytosol. B-galactosidase (EC 3.2.1.23), encoded by WP_076449845.1 or WP_076450501.1.
- ATP + D-Galactose <=> ADP + Alpha-D-Galactose 1-phosphate + H+ in the cytosol. Galactokinase (EC 2.7.1.6), no gene assigned.
- H2O + Lactose => D-Galactose + D-Glucose in the periplasm. B-galactosidase (EC 3.2.1.23), encoded by WP_076450501.1.
- D-Malate + Nicotinamide adenine dinucleotide => CO2 + Nicotinamide adenine dinucleotide - reduced + Pyruvate in the cytosol. Malate decarboxylating oxidoreductase (decarboxylating) (EC 1.1.1.83), no gene assigned.
- 2-Methylcitrate => Cis-2-Methylaconitate + H2O in the cytosol. 2-methylcitrate dehydratase (EC 4.2.1.79), no gene assigned.
- Cis-2-Methylaconitate + H2O <=> Methylisocitrate in the cytosol. 2-methylisocitrate dehydratase (EC 4.2.1.99), encoded by WP_076452670.1.
- Succinyl-CoA => (S)-Methylmalonyl-CoA in the cytosol. Methylmalonyl-CoA mutase, encoded by WP_076448568.1.
- H+ + (S)-Methylmalonyl-CoA => CO2 + Propanoyl-CoA in the cytosol. Methylmalonyl-CoA decarboxylase (EC 4.1.1.9), no gene assigned.
- (R)-Methylmalonyl-CoA <=> (S)-Methylmalonyl-CoA in the cytosol. Methylmalonyl-CoA epimerase (EC 5.1.99.1), encoded by WP_076452829.1.
- Succinyl-CoA => (R)-Methylmalonyl-CoA in the cytosol. Methylmalonyl-CoA mutase (EC 5.4.99.2), encoded by WP_076448568.1 or WP_076452038.1.
- ATP + Coenzyme A + Phenylacetic acid => AMP + Phenylacetyl-CoA + Diphosphate in the cytosol. Phenylacetate-CoA ligase (EC 6.2.1.30), encoded by WP_076449759.1.
- H+ + Nicotinamide adenine dinucleotide phosphate - reduced + O2 + Phenylacetyl-CoA => H2O + Nicotinamide adenine dinucleotide phosphate + Ring 1,2-epoxyphenylacetyl-CoA in the cytosol. Ring 1,2-phenylacetyl-CoA epoxidase (NADPH), no gene assigned.
- Ring 1,2-epoxyphenylacetyl-CoA <=> 2-oxepin-2(3H)-ylideneacetyl-CoA in the cytosol. Ring 1,2-epoxyphenylacetyl-CoA isomerase (oxepin-CoA forming), encoded by WP_076449764.1.
- 2-oxepin-2(3H)-ylideneacetyl-CoA + 2 H2O + Nicotinamide adenine dinucleotide phosphate => 3-oxo-5,6-dehydrosuberyl-CoA + 2 H+ + Nicotinamide adenine dinucleotide phosphate - reduced in the cytosol. Oxepin-CoA hydrolase/ 3-oxo-5,6-dehydrosuberyl-CoA semialdehyde dehydrogenase (NADP+), encoded by WP_076449798.1.
- 3-oxo-5,6-dehydrosuberyl-CoA + Coenzyme A => 2,3-dehydroadipyl-CoA + Acetyl-CoA in the cytosol. 3-oxo-5,6-dehydrosuberyl-CoA thiolase (EC 2.3.1.223), encoded by WP_076449764.1 and WP_076450137.1.
- 2,3-dehydroadipyl-CoA + H2O <=> (3S)-3-Hydroxyadipyl-CoA in the cytosol. 2,3-dehydroadipyl-CoA hydratase (EC 4.2.1.17), no gene assigned.
- (3S)-3-Hydroxyadipyl-CoA + Nicotinamide adenine dinucleotide <=> H+ + Nicotinamide adenine dinucleotide - reduced + 3-Oxoadipyl-CoA in the cytosol. 3-hydroxyadipyl-CoA dehydrogenase (NAD+) (EC 1.1.1.35), no gene assigned.
- D-Mannose 1-phosphate <=> D-Mannose 6-phosphate in the cytosol. Phosphomannomutase (EC 5.4.2.8), encoded by WP_076448836.1 or WP_076451416.1.
- D-Mannose 6-phosphate <=> D-Fructose 6-phosphate in the cytosol. Mannose-6-phosphate isomerase (EC 5.3.1.8), encoded by WP_076449324.1 or WP_076452237.1 or WP_076452238.1.
- D-Fructose 6-phosphate + H2O => D-Fructose + Phosphate in the cytosol. D-fructose 6-phosphate phosphatase, encoded by WP_076451394.1.
- ATP + D-Fructose => ADP + D-Fructose 6-phosphate + H+ in the cytosol. Hexokinase (D-fructose:ATP) (EC 2.7.1.4), encoded by WP_076450237.1.
- H2O + D-Mannose 6-phosphate => D-Mannose + Phosphate in the cytosol. Mannose 6-phosphate phosphatase, encoded by WP_076451394.1.
- ATP + D-Mannose => ADP + H+ + D-Mannose 6-phosphate in the cytosol. Hexokinase (D-mannose:ATP) (EC 2.7.1.7), no gene assigned.
- L-Rhamnose <=> L-Rhamnulose in the cytosol. L-rhamnose isomerase (EC 5.3.1.14), encoded by WP_076449997.1.
- ATP + L-Rhamnulose => ADP + H+ + L-Rhamnulose 1-phosphate in the cytosol. Rhamnulokinase (EC 2.7.1.5), encoded by WP_076449999.1.
- H2O + Alpha,alpha'-Trehalose 6-phosphate => D-Glucose 6-phosphate + D-Glucose in the cytosol. Trehalose-6-phosphate hydrolase (EC 3.2.1.93), encoded by WP_084566653.1.
- H2O + Trehalose => 2 D-Glucose in the periplasm. Alpha,alpha-trehalase (periplasm) (EC 3.2.1.28), encoded by WP_076451692.1.
- H2O + Alpha-D-Ribose 5-phosphate => Phosphate + D-Ribose in the cytosol. Ribose 5-phosphate phosphatase, encoded by WP_076451394.1.
- ATP + D-Ribose => ADP + H+ + Alpha-D-Ribose 5-phosphate in the cytosol. Ribokinase (EC 2.7.1.15), encoded by WP_076452425.1.